# Cell wall organisation > cutin and suberin > export > cuticular lipid transfer accessory factor (LTPG)

Organism: Lolium perenne
Source: MapMan bin assignment (PLAZA 5.0)

Genes assigned to this bin (1):
- V3.Lp_chr7_0.1G4114

Identifier: 21.9.4.4
Parent bin: Cell wall organisation > cutin and suberin > export
